Pathway: Methane metabolism - Sideroxydans sp. CL21
KEGG pathway side00680
Organism: Sideroxydans sp. CL21 (Prokaryotes > Bacteria > Pseudomonadota > Betaproteobacteria)
The steps and any description are KEGG's general ones. This genome's genes are matched to them by orthology.
Class: Metabolism > Energy metabolism

Methane is metabolized principally by methanotrophs and methanogens in the global carbon cycle. Methanotrophs consume methane as the only source of carbon, while methanogens produce methane as a metabolic byproduct. Methylotrophs, which are microorganisms that can obtain energy for growth by oxidizing one-carbon compounds, such as methanol and methane, are situated between methanotrophs and methanogens. Methanogens can obtain energy for growth by converting a limited number of substrates to methane under anaerobic conditions. Three types of methanogenic pathways are known: CO2 to methane, methanol to methane, and acetate to methane. Methanogens use 2-mercaptoethanesulfonate (CoM; coenzyme M) as the terminal methyl carrier in methanogenesis and have four enzymes for CoM biosynthesis. Coenzyme B-Coenzyme M heterodisulfide reductase (Hdr), requiring for the final reaction steps of methanogenic pathway, is divided into two types: cytoplasmic HdrABC in most methanogens and membrane-bound HdrED in Methanosarcina species. In methanotrophs and methyltrophs methane is oxidized to form formaldehyde, which is at the diverging point for further oxidation to CO2 for energy source and assimilation for biosynthesis. There are three pathways that convert formaldehyde to C2 or C3 compounds: serine pathway, ribulose monophosphate pathway, and xylulose monophosphate pathway. The first two pathways are found in prokaryotes and the third is found in yeast. As a special case of methylotrophs, various amines can be used as carbon sources in trimethylamine metabolism.

Serine biosynthesis, glycerate-3P => serine (module M00020, partly present):
1. 3-Phospho-D-glycerate => 3-Phosphonooxypyruvate. 3-Phospho-D-glycerate + NAD+ <=> 3-Phosphonooxypyruvate + NADH + H+ (R01513, EC 1.1.1.95). Catalysed by D-3-phosphoglycerate dehydrogenase / 2-oxoglutarate reductase: source:FIG (SIDCL21_1298).
2. 3-Phosphonooxypyruvate => O-Phospho-L-serine. Reaction R04173. No gene is listed for this step.
3. O-Phospho-L-serine => L-Serine. O-Phospho-L-serine + H2O <=> L-Serine + Orthophosphate (R00582, EC 3.1.3.3). Catalysed by phosphoserine phosphatase: source:FIG (SIDCL21_0735).

Further reactions:
L-Serine => Hydroxypyruvate. L-Serine + Glyoxylate <=> Hydroxypyruvate + Glycine (R00588, EC 2.6.1.45). Catalysed by alanine-glyoxylate transaminase / serine-glyoxylate transaminase / serine-pyruvate transaminase: source:FIG (SIDCL21_0763).
Hydroxypyruvate => D-Glycerate. D-Glycerate + NAD+ <=> Hydroxypyruvate + NADH + H+ (R01388, EC 1.1.1.29). Catalysed by glycerate dehydrogenase: source:FIG (SIDCL21_0779).
D-Glycerate => 2-Phospho-D-glycerate. D-Glycerate + ATP <=> 2-Phospho-D-glycerate + ADP (R08572, EC 2.7.1.165). Catalysed by glycerate 2-kinase: source:FIG (SIDCL21_0762).
Acetate <=> Acetyl phosphate. ATP + Acetate <=> ADP + Acetyl phosphate (R00315, EC 2.7.2.1). Catalysed by acetate kinase: source:FIG (SIDCL21_0185).
Formate => CO2. Formate + NAD+ <=> H+ + CO2 + NADH (R00519, EC 1.17.1.9). Catalysed by formate dehydrogenase subunit gamma: source:FIG (SIDCL21_0232).
Pyruvate => Phosphoenolpyruvate. ATP + Pyruvate + H2O <=> AMP + Phosphoenolpyruvate + Orthophosphate (R00199, EC 2.7.9.2). Catalysed by pyruvate, water dikinase: source:FIG (SIDCL21_0564).
